# Protein homeostasis > ubiquitin-proteasome system > ubiquitin-fold protein conjugation > Cullin-based ubiquitylation complexes > CUL4-DDB1 E3 ubiquitin ligase complexes > COP10-DET1 module

Organism: Brassica rapa
Source: MapMan bin assignment (PLAZA 5.0)

Protein homeostasis > ubiquitin-proteasome system > ubiquitin-fold protein conjugation > Cullin-based ubiquitylation complexes > CUL4-DDB1 E3 ubiquitin ligase complexes > COP10-DET1 module > E2 conjugating enzyme variant component COP10 (1):
- BraA05t22395Z

Protein homeostasis > ubiquitin-proteasome system > ubiquitin-fold protein conjugation > Cullin-based ubiquitylation complexes > CUL4-DDB1 E3 ubiquitin ligase complexes > COP10-DET1 module > regulator component DET1 (1):
- BraA03t12085Z

Identifier: 19.2.2.8.3.3
Parent bin: Protein homeostasis > ubiquitin-proteasome system > ubiquitin-fold protein conjugation > Cullin-based ubiquitylation complexes > CUL4-DDB1 E3 ubiquitin ligase complexes
Child terms with annotated genes: Protein homeostasis > ubiquitin-proteasome system > ubiquitin-fold protein conjugation > Cullin-based ubiquitylation complexes > CUL4-DDB1 E3 ubiquitin ligase complexes > COP10-DET1 module > E2 conjugating enzyme variant component COP10 (1); Protein homeostasis > ubiquitin-proteasome system > ubiquitin-fold protein conjugation > Cullin-based ubiquitylation complexes > CUL4-DDB1 E3 ubiquitin ligase complexes > COP10-DET1 module > regulator component DET1 (1)
